MapMan bin: Chromatin organisation > histone chaperone activities > FACT histone chaperone complex > component SPT16
Species: Capsicum annuum
Database: MapMan bin assignment (PLAZA 5.0)
Identifier: 12.2.2.1
Parent bin: Chromatin organisation > histone chaperone activities > FACT histone chaperone complex

Genes assigned to this bin (3):
- CAN.G1110.39
- CAN.G1374.11
- CAN.G1374.12
